Threonine biosynthesis in Geosporobacter ferrireducens IRF9

Genome GCF_001750685.1 (Clostridia); 2 of 3 orthologous groups present.

- ThrB, Homoserine kinase (COG0083; EC 2.7.1.39): Gferi_RS17135 (WP_069978613.1, 297 aa)
- ThrC, Threonine synthase (COG0498; EC 4.2.3.1): Gferi_RS07490 (WP_069975075.1, 364 aa), Gferi_RS14855 (WP_069977835.1, 403 aa), Gferi_RS17130 (WP_069978612.1, 350 aa)
Not found in this genome: SrkA (COG2334)
